Cellular respiration > tricarboxylic acid cycle > succinate dehydrogenase complex > components > flavoprotein component SDH1
Tripterygium wilfordii, MapMan bin assignment (PLAZA 5.0)

Identifier: 2.3.6.1.1
Parent bin: Cellular respiration > tricarboxylic acid cycle > succinate dehydrogenase complex > components

Genes assigned to this bin (1):
- TWI09G0850
